Glycerophospholipid metabolism in Geodermatophilus amargosae

Class: Membrane lipid metabolism. Proteins placed by automatic annotation (unreviewed entries).

Member: glycerol-3-phosphate dehydrogenase [NAD(P)(+)] (EC 1.1.1.94); glycerol-3-phosphate dehydrogenase (NAD(+)) (EC 1.1.1.8). Genes: gpsA (SAMN05660657_02825, A0A1I7AJK6)
  sn-glycerol 3-phosphate + NAD(+) = dihydroxyacetone phosphate + NADH + H(+) [RHEA:11092]
  sn-glycerol 3-phosphate + NADP(+) = dihydroxyacetone phosphate + NADPH + H(+) [RHEA:11096]
